L-proline biosynthesis in Dissulfuribacter thermophilus

Class: Amino-acid biosynthesis. Proteins placed by automatic annotation (unreviewed entries).

Sub-pathway: L-glutamate 5-semialdehyde from L-glutamate
Step 1 of 2: glutamate 5-kinase (EC 2.7.2.11). Genes: proB (DBT_0856, A0A1B9F834)
  L-glutamate + ATP = L-glutamyl 5-phosphate + ADP [RHEA:14877]
Step 2 of 2: glutamate-5-semialdehyde dehydrogenase (EC 1.2.1.41). Genes: proA (DBT_0855, A0A1B9F7Q9)
  L-glutamate 5-semialdehyde + phosphate + NADP(+) = L-glutamyl 5-phosphate + NADPH + H(+) [RHEA:19541]

Sub-pathway: L-proline from L-glutamate 5-semialdehyde
Step 1 of 1: pyrroline-5-carboxylate reductase (EC 1.5.1.2). Genes: proC (DBT_1099, A0A1B9F609)
  L-proline + NADP(+) = (S)-1-pyrroline-5-carboxylate + NADPH + 2 H(+) [RHEA:14109]
  L-proline + NAD(+) = (S)-1-pyrroline-5-carboxylate + NADH + 2 H(+) [RHEA:14105]
